Pathway: Caprolactam degradation - Kosakonia oryzendophytica
KEGG pathway koo00930
Organism: Kosakonia oryzendophytica (Prokaryotes > Bacteria > Enterobacteria > Kosakonia)
Projected from a reference pathway through KEGG orthologs, so not all of it need apply to this organism.
Only part of this genome's gene assignments is listed here.
Class: Metabolism > Xenobiotics biodegradation and metabolism

Reactions:
5-Carboxy-2-pentenoyl-CoA => (3S)-3-Hydroxyadipyl-CoA. 5-Carboxy-2-pentenoyl-CoA + H2O <=> (3S)-3-Hydroxyadipyl-CoA (R06942, EC 4.2.1.17). Catalysed by 3-hydroxyacyl-CoA dehydrogenase / enoyl-CoA hydratase / 3-hydroxybutyryl-CoA epimerase: fadJ (O9K67_07500); 3-hydroxyacyl-CoA dehydrogenase / enoyl-CoA hydratase / 3-hydroxybutyryl-CoA epimerase / enoyl-CoA isomerase: fadB (O9K67_23445).
(3S)-3-Hydroxyadipyl-CoA => 3-Oxoadipyl-CoA. (3S)-3-Hydroxyadipyl-CoA + NAD+ <=> 3-Oxoadipyl-CoA + NADH + H+ (R06941, EC 1.1.1.35). Catalysed by 3-hydroxyacyl-CoA dehydrogenase / enoyl-CoA hydratase / 3-hydroxybutyryl-CoA epimerase: fadJ; 3-hydroxyacyl-CoA dehydrogenase / enoyl-CoA hydratase / 3-hydroxybutyryl-CoA epimerase / enoyl-CoA isomerase: fadB.
